Pathway: Styrene degradation - Aminobacter aminovorans
KEGG pathway aak00643
Organism: Aminobacter aminovorans (Prokaryotes > Bacteria > Alphaproteobacteria > Aminobacter)
The steps and any description are KEGG's general ones. This genome's genes are matched to them by orthology.
Class: Metabolism > Xenobiotics biodegradation and metabolism

Reactions
* Homogentisate => 4-Maleylacetoacetate. Homogentisate + Oxygen <=> 4-Maleylacetoacetate (R02519, EC 1.13.11.5). Catalysed by homogentisate 1,2-dioxygenase: AA2016_5832.
* 4-Maleylacetoacetate <=> 4-Fumarylacetoacetate (R03181, EC 5.2.1.2). Catalysed by maleylacetoacetate isomerase: AA2016_5834.
* 4-Fumarylacetoacetate => Fumarate + Acetoacetate. Acetoacetate + Fumarate <=> 4-Fumarylacetoacetate + H2O (R01364, EC 3.7.1.2). Catalysed by fumarylacetoacetate (FAA) hydrolase: AA2016_4172, AA2016_5833.
* Acrylic acid => Propenoyl-CoA. Acetyl-CoA + Acrylic acid <=> Acetate + Propenoyl-CoA (R05509, EC 2.8.3.12). Catalysed by glutaconate CoA-transferase, subunit A: AA2016_5229; glutaconate CoA-transferase, subunit B: AA2016_5228, AA2016_3652.
* Lactoyl-CoA => (S)-Lactate. Lactoyl-CoA + Acetate <=> (S)-Lactate + Acetyl-CoA (R05508, EC 2.8.3.1). Catalysed by propionate CoA-transferase: AA2016_1986.
* Acrylonitrile => Acrylamide. Acrylamide <=> Acrylonitrile + H2O (R05379, EC 4.2.1.84). Catalysed by nitrile hydratase subunit alpha: AA2016_2873; nitrile hydratase subunit beta: AA2016_2874.
* Acrylamide => Acrylic acid. Acrylic acid + Ammonia <=> Acrylamide + H2O (R05551, EC 3.5.1.4). Catalysed by amidase: AA2016_0162, AA2016_0339, AA2016_2062.
* 3-Vinylcatechol => 2-Hydroxy-6-oxoocta-2,4,7-trienoate. 3-Vinylcatechol + Oxygen <=> 2-Hydroxy-6-oxoocta-2,4,7-trienoate (R05404, EC 1.13.11.2). Catalysed by catechol 2,3-dioxygenase: AA2016_3149.
* Phenylacetaldehyde => Phenylacetic acid. Phenylacetaldehyde + NAD+ + H2O <=> Phenylacetic acid + NADH + H+ (R02536, EC 1.2.1.39). Catalysed by phenylacetaldehyde dehydrogenase: AA2016_2660, AA2016_6014.
* Phenylacetonitrile => 2-Phenylacetamide. Phenylacetonitrile + H2O <=> 2-Phenylacetamide (R07854, EC 4.2.1.84). Catalysed by nitrile hydratase subunit alpha: AA2016_2873; nitrile hydratase subunit beta: AA2016_2874.
* 2-Phenylacetamide => Phenylacetic acid. 2-Phenylacetamide + H2O <=> Phenylacetic acid + Ammonia (R02540, EC 3.5.1.4). Catalysed by amidase: AA2016_0162, AA2016_0339, AA2016_2062.
* Phenylacetonitrile => Phenylacetic acid. Phenylacetonitrile + 2 H2O <=> Phenylacetic acid + Ammonia (R07855, EC 3.5.5.1). Catalysed by nitrilase: AA2016_6003.
